Molybdopterin biosynthesis in Luteithermobacter gelatinilyticus MEBiC09520

Genome GCF_005849285.1 (Alphaproteobacteria); 11 of 12 orthologous groups present.

- ModA, ABC-type molybdate transport system, periplasmic component (COG0725): FE788_RS10220 (WP_210413887.1, 264 aa)
- ModB, ABC-type molybdate transport system, permease component (COG4149): FE788_RS10225 (WP_138380546.1, 226 aa)
- ModC, ABC-type molybdate transport system, ATPase component (COG4148): FE788_RS10230 (WP_138380547.1, 356 aa)
- MoaA, GTP 3',8-cyclase MoaA (COG2896; EC 4.1.99.22): FE788_RS06085 (WP_138379802.1, 330 aa), FE788_RS11060 (WP_138380692.1, 325 aa)
  GTP + AH2 + S-adenosyl-L-methionine = (8S)-3',8-cyclo-7,8-dihydroguanosine 5'-triphosphate + 5'-deoxyadenosine + L-methionine + A + H(+)
- MoaC, Molybdenum cofactor biosynthesis enzyme MoaC (COG0315; EC 4.6.1.17): FE788_RS07875 (WP_138380117.1, 158 aa)
  (8S)-3',8-cyclo-7,8-dihydroguanosine 5'-triphosphate = cyclic pyranopterin phosphate + diphosphate
- MoaE, Molybdopterin synthase catalytic subunit MoaE (COG0314; EC 2.8.1.12): FE788_RS08695 (WP_138380269.1, 152 aa)
  2 [molybdopterin-synthase sulfur-carrier protein]-C-terminal-Gly-aminoethanethioate + cyclic pyranopterin phosphate + H2O = molybdopterin + 2 [molybdopterin-synthase sulfur-carrier protein]-C-terminal Gly-Gly + 2 H(+)
- MoaD, Molybdopterin synthase sulfur carrier subunit MoaD (COG1977; EC 2.8.1.12): FE788_RS08690 (WP_138380268.1, 83 aa)
  2 [molybdopterin-synthase sulfur-carrier protein]-C-terminal-Gly-aminoethanethioate + cyclic pyranopterin phosphate + H2O = molybdopterin + 2 [molybdopterin-synthase sulfur-carrier protein]-C-terminal Gly-Gly + 2 H(+)
- MobA, Molybdopterin-guanine dinucleotide biosynthesis protein A (COG0746; EC 2.7.7.77): FE788_RS00805 (WP_138378862.1, 202 aa)
  Mo-molybdopterin + GTP + H(+) = Mo-molybdopterin guanine dinucleotide + diphosphate
- ThiF, Molybdopterin biosynthesis adenylyltransferase (COG0476; EC 2.7.7.80): FE788_RS01435 (WP_138378967.1, 254 aa)
  [molybdopterin-synthase sulfur-carrier protein]-C-terminal Gly-Gly + ATP + H(+) = [molybdopterin-synthase sulfur-carrier protein]-C-terminal Gly-Gly-AMP + diphosphate
- MoeA, Molybdopterin Mo-transferase (COG0303; EC 2.10.1.1): FE788_RS07880 (WP_138380118.1, 402 aa), FE788_RS11065 (WP_138380693.1, 422 aa)
  adenylyl-molybdopterin + molybdate = Mo-molybdopterin + AMP + H(+)
- MoaB, Molybdopterin adenylyltransferase MoaB/MogA (COG0521; EC 2.7.7.75): FE788_RS05045 (WP_138379617.1, 173 aa)
  molybdopterin + ATP + H(+) = adenylyl-molybdopterin + diphosphate
Not found in this genome: MobB (COG1763)
